Glycerol degradation via glycerol kinase pathway in Polaribacter aestuariivivens

Class: Polyol metabolism. Proteins placed by automatic annotation (unreviewed entries).

Sub-pathway: sn-glycerol 3-phosphate from glycerol
Step 1 of 1: glycerol kinase (EC 2.7.1.30). Genes: glpK (FDT66_10695, A0A5S3N9I2)
  glycerol + ATP = sn-glycerol 3-phosphate + ADP + H(+) [RHEA:21644]
